Nucleotides and nucleic acids in Pannonibacter phragmitetus 31801
Subsystem of EMBL GEMs Pannonibacter phragmitetus 31801, a genome-scale metabolic model of Pannonibacter phragmitetus 31801. It holds 6 reactions and 6 genes.
The model file names no subsystems; reactions are grouped by the subsystem or pathway that their identifiers have in BiGG, VMH, KEGG or MetaCyc, so a group may be only a fragment of its pathway.

1. 3  nucleotidase  3  AMP (3NUCLE1), EC 3.1.3.6
   H2O + 3'-AMP -> Adenosine + Phosphate  (cytosol)
   Genes: WP_050470967.1

2. 3  nucleotidase  3  UMP (3NUCLE2), EC 3.1.3.6
   H2O + 3'-UMP -> Phosphate + Uridine  (cytosol)
   Genes: WP_050470967.1

3. 3  nucleotidase  3  cMP (3NUCLE3), EC 3.1.3.6
   H2O + 3'-cmp -> Cytidine + Phosphate  (cytosol)
   Genes: WP_050470967.1

4. 3  nucleotidase  guanosine 3  phosphate (3NUCLE4), EC 3.1.3.6
   H2O + 3'-GMP -> Guanosine + Phosphate  (cytosol)
   Genes: WP_050470967.1

5. Phosphoribosylformylglycinamidine synthase (PRFGS_1), EC 6.3.5.3
   ATP + N2-Formyl-N1-(5-phospho-D-ribosyl)glycinamide + L-Glutamine + H2O -> ADP + 2-(Formamido)-N1-(5-phospho-D-ribosyl)acetamidine + L-Glutamate + 2 H+ + Phosphate  (cytosol)
   Genes: WP_019964623.1 and WP_058899468.1 and WP_058899472.1

6. Uricase (URIC), EC 1.7.3.3
   2 H2O + O2 + Urate -> Allantoin + CO2 + Hydrogen peroxide  (cytosol)
   Genes: WP_019965688.1 or WP_058900821.1